A KEGG organism pathway
Organism: Cajanus cajan (pigeon pea) (Eukaryotes > Plants > Eudicots > Pea family)
Projected from a reference pathway through KEGG orthologs, so not all of it need apply to this organism.

## Genes
* ABCA1 (109796863): ABC transporter A family member 1 isoform X1 [K05643]
* 109800080: ABC transporter B family member 28 [K05657]
* ABCB1 (109789325): ABC transporter B family member 1 [K05658; EC 7.6.2.2]
* 109791327: ABC transporter B family member 2 [K05658; EC 7.6.2.2]
* 109791781: ABC transporter B family member 15 [K05658; EC 7.6.2.2]
* 109792652: ABC transporter B family member 13 [K05658; EC 7.6.2.2]
* 109793209: ABC transporter B family member 9 [K05658; EC 7.6.2.2]
* 109794097: ABC transporter B family member 9 [K05658; EC 7.6.2.2]
* 109795230: ABC transporter B family member 20 [K05658; EC 7.6.2.2]
* 109796091: ABC transporter B family member 1 isoform X2 [K05658; EC 7.6.2.2]
* 109798062: LOW QUALITY PROTEIN: ABC transporter B family member 11 [K05658; EC 7.6.2.2]
* 109803314: putative ABC transporter B family member 8 [K05658; EC 7.6.2.2]
* 109806882: ABC transporter B family member 19 [K05658; EC 7.6.2.2]
* 109807878: ABC transporter B family member 4 [K05658; EC 7.6.2.2]
* 109808376: ABC transporter B family member 11 [K05658; EC 7.6.2.2]
* 109808377: ABC transporter B family member 11 isoform X1 [K05658; EC 7.6.2.2]
* 109809081: ABC transporter B family member 11 isoform X1 [K05658; EC 7.6.2.2]
* 109809201: ABC transporter B family member 4 isoform X1 [K05658; EC 7.6.2.2]
* 109809261: ABC transporter B family member 4-like [K05658; EC 7.6.2.2]
* 109809347: ABC transporter B family member 21-like isoform X1 [K05658; EC 7.6.2.2]
* 109809415: ABC transporter B family member 4 isoform X1 [K05658; EC 7.6.2.2]
* 109809826: putative multidrug resistance protein [K05658; EC 7.6.2.2]
* 109810109: LOW QUALITY PROTEIN: ABC transporter B family member 19 [K05658; EC 7.6.2.2]
* 109810515: ABC transporter B family member 15 [K05658; EC 7.6.2.2]
* 109810798: ABC transporter B family member 2 [K05658; EC 7.6.2.2]
* ABCB19 (109812333): ABC transporter B family member 19 [K05658; EC 7.6.2.2]
* 109812377: ABC transporter B family member 6 [K05658; EC 7.6.2.2]
* 109818629: putative multidrug resistance protein [K05658; EC 7.6.2.2]
* 109819105: ABC transporter B family member 15 [K05658; EC 7.6.2.2]
* 109819106: ABC transporter B family member 15 [K05658; EC 7.6.2.2]
* 109819107: ABC transporter B family member 15 [K05658; EC 7.6.2.2]
* ABCB25 (109817706): ABC transporter B family member 25, mitochondrial [K05662]
* ABCC13 (109812635): ABC transporter C family member 13 isoform X1 [K05674]
* ABCD1 (109806838): LOW QUALITY PROTEIN: ABC transporter D family member 1 [K25819; EC 7.6.2.4]
* 109817451: ABC transporter D family member 1 [K25819; EC 7.6.2.4]
* ABCG9 (109788852): ABC transporter G family member 9 [K05681]
* 109789679: ABC transporter G family member 14 [K05681]
* 109793033: ABC transporter G family member 9 [K05681]
* ABCG25 (109795335): ABC transporter G family member 25 [K05681]
* 109797413: ABC transporter G family member 20-like [K05681]
* 109798752: ABC transporter G family member 15 [K05681]
* 109798893: ABC transporter G family member 15 isoform X1 [K05681]
* 109799601: ABC transporter G family member 18 [K05681]
* 109799748: ABC transporter G family member 5 [K05681]
* 109800436: ABC transporter G family member 16 [K05681]
* ABCG14 (109801031): ABC transporter G family member 14 [K05681]
* ABCG11 (109804023): ABC transporter G family member 11 [K05681]
* 109804765: ABC transporter G family member 9 [K05681]
* 109804802: ABC transporter G family member 11 [K05681]
* 109805166: ABC transporter G family member 11 [K05681]
* 109805167: ABC transporter G family member 11 [K05681]
* 109805263: ABC transporter G family member 11 [K05681]
* ABCG8 (109806747): ABC transporter G family member 4 [K05681]
* 109807560: ABC transporter G family member 5 [K05681]
* ABCG22 (109809098): ABC transporter G family member 22 isoform X1 [K05681]
* 109810595: ABC transporter G family member 21 [K05681]
* 109810734: ABC transporter G family member 26 [K05681]
* ABCG23 (109811227): ABC transporter G family member 23 [K05681]
* ABCG10 (109811918): ABC transporter G family member 10 [K05681]
* 109813109: ABC transporter G family member 26 isoform X1 [K05681]
* 109813363: ABC transporter G family member 22 isoform X1 [K05681]
* 109814303: ABC transporter G family member 21 [K05681]
* 109815112: ABC transporter G family member 6 [K05681]
* ABCG7 (109815813): ABC transporter G family member 7 [K05681]
* 109790672: pleiotropic drug resistance protein 1 [K08711]
* 109791517: pleiotropic drug resistance protein 2 isoform X1 [K08711]
* 109796083: ABC transporter G family member 39 isoform X1 [K08711]
* 109796805: pleiotropic drug resistance protein 2 [K08711]
* 109803160: pleiotropic drug resistance protein 1 [K08711]
* 109804069: pleiotropic drug resistance protein 1 [K08711]
* 109804364: ABC transporter G family member 31 [K08711]
* 109805773: pleiotropic drug resistance protein 1 [K08711]
* 109805875: pleiotropic drug resistance protein 1 isoform X1 [K08711]
* ABCG29 (109807460): ABC transporter G family member 36 isoform X4 [K08711]
* 109807641: pleiotropic drug resistance protein 3 isoform X1 [K08711]
* ABCG32 (109807699): ABC transporter G family member 32 [K08711]
* 109808608: ABC transporter G family member 36 [K08711]
* 109808825: pleiotropic drug resistance protein 1 [K08711]
* ABCG37 (109809552): pleiotropic drug resistance protein 3 [K08711]
* 109811196: ABC transporter G family member 31 [K08711]
* 109813737: pleiotropic drug resistance protein 2 isoform X1 [K08711]
* 109818995: ABC transporter G family member 39 isoform X1 [K08711]
* 114914873: pleiotropic drug resistance protein 1-like [K08711]
* 109789109: ABC transporter C family member 3 isoform X1
* 109789111: ABC transporter C family member 3 isoform X1
* 109791194: ABC transporter C family member 10 isoform X1
* 109791478: ABC transporter C family member 3 isoform X1
* 109795344: ABC transporter C family member 14
* 109795503: ABC transporter C family member 10
* 109803084: ABC transporter C family member 3-like isoform X1
* 109812631: uncharacterized protein LOC109812631

Name of this pathway: ABC transporters - Cajanus cajan (pigeon pea)
KEGG pathway ccaj02010
Class: Environmental Information Processing > Membrane transport

The ATP-binding cassette (ABC) transporters form one of the largest known protein families, and are widespread in bacteria, archaea, and eukaryotes. They couple ATP hydrolysis to active transport of a wide variety of substrates such as ions, sugars, lipids, sterols, peptides, proteins, and drugs. The structure of a prokaryotic ABC transporter usually consists of three components; typically two integral membrane proteins each having six transmembrane segments, two peripheral proteins that bind and hydrolyze ATP, and a periplasmic (or lipoprotein) substrate-binding protein. Many of the genes for the three components form operons as in fact observed in many bacterial and archaeal genomes. On the other hand, in a typical eukaryotic ABC transporter, the membrane spanning protein and the ATP-binding protein are fused, forming a multi-domain protein with the membrane-spanning domain (MSD) and the nucleotide-binding domain (NBD).
